Histidine biosynthesis in Microvirgula aerodenitrificans BE2.4

Genome GCF_003051865.1 (Betaproteobacteria); 10 of 11 orthologous groups present.

- PrsA, Phosphoribosylpyrophosphate synthetase (COG0462; EC 2.7.6.1): DAI18_RS09100 (WP_107889244.1, 317 aa)
- HisG, ATP phosphoribosyltransferase (COG0040; EC 2.4.2.17): DAI18_RS07790 (WP_028499415.1, 212 aa)
- HisI2, Phosphoribosyl-ATP pyrophosphohydrolase (COG0140; EC 3.6.1.31): DAI18_RS07840 (WP_199489885.1, 107 aa)
- HisI1, Phosphoribosyl-AMP cyclohydrolase (COG0139; EC 3.5.4.19): DAI18_RS07835 (WP_028499406.1, 137 aa)
- HisA, Phosphoribosylformimino-5-aminoimidazole carboxamide ribonucleotide (ProFAR) isomerase (COG0106; EC 5.3.1.16): DAI18_RS07825 (WP_028499408.1, 246 aa)
- HisF, Imidazole glycerol-phosphate, synthase subunit (COG0107; EC 4.3.2.10): DAI18_RS07830 (WP_028499407.1, 255 aa)
- HisH, Imidazole glycerol-phosphate synthase, glutamine amidotransferase subunit (COG0118; EC 4.3.2.10): DAI18_RS07815 (WP_028499410.1, 214 aa)
- HisB2, Imidazole glycerol-phosphate dehydratase (COG0131; EC 4.2.1.19): DAI18_RS07810 (WP_028499411.1, 197 aa)
- HisB1/GmhB, Histidinol phosphatase, HAD superfamily (COG0241; EC 3.1.3.15): DAI18_RS12320 (WP_028500558.1, 180 aa)
- HisD, Histidinol dehydrogenase (COG0141; EC 1.1.1.23): DAI18_RS07800 (WP_028499413.1, 432 aa)
Not found in this genome: HIS2 (COG1387)
